# Shigellosis - Pectobacterium colocasium
KEGG pathway pcoa05131
Organism: Pectobacterium colocasium (Prokaryotes > Bacteria > Enterobacteria > Pectobacterium)
Projected from a reference pathway through KEGG orthologs, so not all of it need apply to this organism.
Only part of this genome's gene assignments is listed here.
Class: Human Diseases > Infectious disease: bacterial

Shigellosis, or bacillary dysentery, is an intestinal infection caused by Shigella, a genus of enterobacteria. Shigella are potential food-borne pathogens that are capable of colonizing the intestinal epithelium by exploiting epithelial-cell functions and circumventing the host innate immune response. During basolateral entry into the host-cell cytoplasm, Shigella deliver a subset of effectors into the host cells through the type III secretion system. The effectors induce membrane ruffling through the stimulation of the Rac1-WAVE-Arp2/3 pathway, enabling bacterial entry into the epithelial cells. During multiplication within the cells, Shigella secrete another subset of effectors. VirG induces actin polymerization at one pole of the bacteria, allowing the bacteria to spread intracellularly and to infect adjacent cells. OspF, OspG and IpaH(9.8) downregulate the production of proinflammatory cytokines such as IL-8, helping bacteria circumvent the innate immune response.

[Genes]
PJ912_02945: flagellin [K02406]
